A KEGG organism pathway
Organism: Tenacibaculum dicentrarchi (Prokaryotes > Bacteria > Bacteroidota > Tenacibaculum)
Projected from a reference pathway through KEGG orthologs, so not all of it need apply to this organism.

Reactions:
- N-Acetyl-L-glutamate 5-semialdehyde => N-Acetylornithine. N-Acetylornithine + 2-Oxoglutarate <=> N-Acetyl-L-glutamate 5-semialdehyde + L-Glutamate (R02283, EC 2.6.1.11). Catalysed by acetylornithine/N-succinyldiaminopimelate aminotransferase: AUW17_05690.
- Ammonia => L-Glutamine. ATP + L-Glutamate + Ammonia <=> ADP + Orthophosphate + L-Glutamine (R00253, EC 6.3.1.2). Catalysed by glutamine synthetase: AUW17_09570, AUW17_09575.
- L-Glutamine => Carbamoyl phosphate. 2 ATP + L-Glutamine + HCO3- + H2O <=> 2 ADP + Orthophosphate + L-Glutamate + Carbamoyl phosphate (R00575, EC 6.3.5.5). Catalysed by carbamoyl-phosphate synthase large subunit: AUW17_04665; carbamoyl-phosphate synthase small subunit: AUW17_04115.
- L-Arginine => L-Ornithine + Urea. L-Arginine + H2O <=> L-Ornithine + Urea (R00551, EC 3.5.3.1). Catalysed by arginase: AUW17_04150.
- L-Glutamate <=> Ammonia. L-Glutamate + NADP+ + H2O <=> 2-Oxoglutarate + Ammonia + NADPH + H+ (R00248, EC 1.4.1.4). Catalysed by glutamate dehydrogenase (NADP+): AUW17_11610.
- L-Glutamine => Ammonia. L-Glutamine + H2O <=> L-Glutamate + Ammonia (R00256, EC 6.3.5.5). Catalysed by carbamoyl-phosphate synthase large subunit: AUW17_04665; carbamoyl-phosphate synthase small subunit: AUW17_04115.
- 2-Oxoglutarate => L-Glutamate. L-Aspartate + 2-Oxoglutarate <=> Oxaloacetate + L-Glutamate (R00355, EC 2.6.1.1). Catalysed by aspartate aminotransferase: AUW17_12190, AUW17_06785.

Name of this pathway: Arginine biosynthesis - Tenacibaculum dicentrarchi
KEGG pathway tdi00220
Class: Metabolism > Amino acid metabolism
